Pathway: Biotin metabolism - Desulforamulus ruminis
KEGG pathway dru00780
Organism: Desulforamulus ruminis (Prokaryotes > Bacteria > Clostridia > Desulforamulus)
Derived from the reference map by orthology, which does not show that the pathway is active here.
Class: Metabolism > Metabolism of cofactors and vitamins

Biotin (vitamin H or vitamin B7) is the essential cofactor of biotin-dependent carboxylases, such as pyruvate carboxylase and acetyl-CoA carboxylase. Mammals cannot synthesize biotin, while in bacteria, fungi, and plants it is synthesized from pimelate thioester through different pathways. In E. coli and many organisms, pimelate thioester is derived from malonyl-ACP. The pathway starts with the methylation to malonyl-ACP methyl ester, followed by the fatty acid chain elongation cycle to form pimeloyl-ACP methyl ester, which is then demethylated to form pimeloyl-ACP. Pimeloyl-ACP is converted to biotin through the final four steps in the biotin bicyclic ring assembly, which are conserved among biotin-producing organisms. In B. subtilis, biotin is derived from pimeloyl-ACP formed by oxidative cleavage of long-chain acyl-ACPs. Some bacteria synthesize biotin from pimeloyl-CoA derived from pimelate. Biotin is covalently attached to biotin-dependent carboxylase by biotin protein ligase, also known as holocarboxylase synthase in mammals, to form an active holocarboxylase. After degradation of the biotinylated carboxylase into biocytin, it is further degraded by biotinidase to release free biotin, which is recycled in holocarboxylase synthesis. Biotin is catabolized by beta-oxidation of the valeric acid side chain or oxidation of sulfur in the heterocyclic ring.

Pimeloyl-ACP biosynthesis, BioC-BioH pathway, malonyl-ACP => pimeloyl-ACP (module M00572, partly present):
(1) Malonyl-[acyl-carrier protein] => Malonyl-[acp] methyl ester. Reaction R09543. No gene is listed for this step.
(2) Malonyl-[acp] methyl ester => 3-Ketoglutaryl-[acp] methyl ester. Malonyl-[acp] methyl ester + Malonyl-[acyl-carrier protein] <=> 3-Ketoglutaryl-[acp] methyl ester + CO2 + Acyl-carrier protein (R10115, EC 2.3.1.179). Catalysed by 3-oxoacyl-[acyl-carrier-protein] synthase II: Desru_1735, Desru_2204, Desru_2205.
(3) 3-Ketoglutaryl-[acp] methyl ester => 3-Hydroxyglutaryl-[acp] methyl ester. 3-Ketoglutaryl-[acp] methyl ester + NADPH + H+ <=> 3-Hydroxyglutaryl-[acp] methyl ester + NADP+ (R10116, EC 1.1.1.100). Catalysed by 3-oxoacyl-[acyl-carrier protein] reductase: Desru_0885, Desru_1733.
(4) 3-Hydroxyglutaryl-[acp] methyl ester => Enoylglutaryl-[acp] methyl ester. 3-Hydroxyglutaryl-[acp] methyl ester <=> Enoylglutaryl-[acp] methyl ester + H2O (R10117, EC 4.2.1.59). Catalysed by 3-hydroxyacyl-[acyl-carrier-protein] dehydratase: Desru_3649.
(5) Enoylglutaryl-[acp] methyl ester => Glutaryl-[acp] methyl ester. Reaction R10118. No gene is listed for this step.
(6) Glutaryl-[acp] methyl ester => 3-Ketopimeloyl-[acp] methyl ester. Glutaryl-[acp] methyl ester + Malonyl-[acyl-carrier protein] <=> 3-Ketopimeloyl-[acp] methyl ester + CO2 + Acyl-carrier protein (R10119, EC 2.3.1.179). Catalysed by 3-oxoacyl-[acyl-carrier-protein] synthase II: Desru_1735, Desru_2204, Desru_2205.
(7) 3-Ketopimeloyl-[acp] methyl ester => 3-Hydroxypimeloyl-[acp] methyl ester. 3-Ketopimeloyl-[acp] methyl ester + NADPH + H+ <=> 3-Hydroxypimeloyl-[acp] methyl ester + NADP+ (R10120, EC 1.1.1.100). Catalysed by 3-oxoacyl-[acyl-carrier protein] reductase: Desru_0885, Desru_1733.
(8) 3-Hydroxypimeloyl-[acp] methyl ester => Enoylpimeloyl-[acp] methyl ester. 3-Hydroxypimeloyl-[acp] methyl ester <=> Enoylpimeloyl-[acp] methyl ester + H2O (R10121, EC 4.2.1.59). Catalysed by 3-hydroxyacyl-[acyl-carrier-protein] dehydratase: Desru_3649.
(9) Enoylpimeloyl-[acp] methyl ester => Pimeloyl-[acyl-carrier protein] methyl ester. Reaction R10122. No gene is listed for this step.
(10) Pimeloyl-[acyl-carrier protein] methyl ester => Pimeloyl-[acyl-carrier protein]. Reaction R09725. No gene is listed for this step.

Further reactions:
  Dethiobiotin => Biotin. Dethiobiotin + Sulfur donor + 2 S-Adenosyl-L-methionine + 2 e- + 2 H+ <=> Biotin + 2 L-Methionine + 2 5'-Deoxyadenosine (R01078, EC 2.8.1.6). Catalysed by biotin synthase: Desru_0244, Desru_1634, Desru_2192.
  Biotin => Biotinyl-5'-AMP. ATP + Biotin <=> Diphosphate + Biotinyl-5'-AMP (R01074, EC 6.3.4.15). Catalysed by BirA family transcriptional regulator, biotin operon repressor / biotin---[acetyl-CoA-carboxylase] ligase: Desru_0246.
  Biotinyl-5'-AMP => Holo-[carboxylase]. Biotinyl-5'-AMP + Apo-[carboxylase] <=> AMP + Holo-[carboxylase] (R05145, EC 6.3.4.15). Catalysed by BirA family transcriptional regulator, biotin operon repressor / biotin---[acetyl-CoA-carboxylase] ligase: Desru_0246.
